Protein translocation > mitochondrion > inner mitochondrion membrane TIM translocation system > phosphatase component Tim50
Coffea canephora, MapMan bin assignment (PLAZA 5.0)

Identifier: 23.2.3.7
Parent bin: Protein translocation > mitochondrion > inner mitochondrion membrane TIM translocation system

Genes assigned to this bin (1):
- Cc05_g14840
